MapMan bin: Protein biosynthesis > organelle machinery > mitochondrial ribosome > small ribosomal subunit proteome
Species: Calamus simplicifolius
Database: MapMan bin assignment (PLAZA 5.0)
Identifier: 17.7.1.2
Parent bin: Protein biosynthesis > organelle machinery > mitochondrial ribosome
Child terms with annotated genes: Protein biosynthesis > organelle machinery > mitochondrial ribosome > small ribosomal subunit proteome > component mtRPS15 (1); Protein biosynthesis > organelle machinery > mitochondrial ribosome > small ribosomal subunit proteome > component mtRPS16 (2); Protein biosynthesis > organelle machinery > mitochondrial ribosome > small ribosomal subunit proteome > component mtRPS17 (1); Protein biosynthesis > organelle machinery > mitochondrial ribosome > small ribosomal subunit proteome > component mtRPS18 (1); Protein biosynthesis > organelle machinery > mitochondrial ribosome > small ribosomal subunit proteome > component mtRPS21 or psRPS21 (8); Protein biosynthesis > organelle machinery > mitochondrial ribosome > small ribosomal subunit proteome > component mtRPS5 (2); Protein biosynthesis > organelle machinery > mitochondrial ribosome > small ribosomal subunit proteome > component mtRPS6 (1); Protein biosynthesis > organelle machinery > mitochondrial ribosome > small ribosomal subunit proteome > component mtRPS9 (1)

Protein biosynthesis > organelle machinery > mitochondrial ribosome > small ribosomal subunit proteome > component mtRPS15 (1):
CALSI_Maker00000755

Protein biosynthesis > organelle machinery > mitochondrial ribosome > small ribosomal subunit proteome > component mtRPS16 (2):
CALSI_Maker00015198, CALSI_Maker00006146

Protein biosynthesis > organelle machinery > mitochondrial ribosome > small ribosomal subunit proteome > component mtRPS17 (1):
CALSI_Maker00031526

Protein biosynthesis > organelle machinery > mitochondrial ribosome > small ribosomal subunit proteome > component mtRPS18 (1):
CALSI_Maker00000509

Protein biosynthesis > organelle machinery > mitochondrial ribosome > small ribosomal subunit proteome > component mtRPS21 or psRPS21 (8):
CALSI_Maker00019116 CALSI_Maker00005871 CALSI_Maker00008788 CALSI_Maker00024797 CALSI_Maker00035294 CALSI_Maker00040598 CALSI_Maker00024828 CALSI_Maker00029664

Protein biosynthesis > organelle machinery > mitochondrial ribosome > small ribosomal subunit proteome > component mtRPS5 (2):
CALSI_Maker00005976, CALSI_Maker00024165

Protein biosynthesis > organelle machinery > mitochondrial ribosome > small ribosomal subunit proteome > component mtRPS6 (1):
CALSI_Maker00007120

Protein biosynthesis > organelle machinery > mitochondrial ribosome > small ribosomal subunit proteome > component mtRPS9 (1):
CALSI_Maker00047778
